Organism: Pseudodesulfovibrio senegalensis. Proteins placed by automatic annotation (unreviewed entries).

Sub-pathway: UDP-N-acetyl-alpha-D-glucosamine from N-acetyl-alpha-D-glucosamine 1-phosphate
Step 1 of 1: UDP-N-acetylglucosamine diphosphorylase (EC 2.7.7.23); glucosamine-1-phosphate N-acetyltransferase (EC 2.3.1.157). Genes: glmU (F8A88_09815, A0A6N6N286)
  N-acetyl-alpha-D-glucosamine 1-phosphate + UTP + H(+) = UDP-N-acetyl-alpha-D-glucosamine + diphosphate [RHEA:13509]
  alpha-D-glucosamine 1-phosphate + acetyl-CoA = N-acetyl-alpha-D-glucosamine 1-phosphate + CoA + H(+) [RHEA:13725]

Pathway: UDP-N-acetyl-alpha-D-glucosamine biosynthesis (nucleotide-sugar biosynthesis) in Pseudodesulfovibrio senegalensis.
